EMBL GEMs Pontibacter chinhatensis LP51: Pentose phosphate pathway
Organism: Pontibacter chinhatensis LP51
9 reactions and 10 genes.
The model file names no subsystems; reactions are grouped by the subsystem or pathway that their identifiers have in BiGG, VMH, KEGG or MetaCyc, so a group may be only a fragment of its pathway.

- Sedoheptulose 1,7-bisphosphate <=> Dihydroxyacetone phosphate + D-Erythrose 4-phosphate in the cytosol. Sedoheptulose 1,7-bisphosphate D-glyceraldehyde-3-phosphate-lyase (EC 4.1.2.13), encoded by WP_092105564.1.
- Glyceraldehyde 3-phosphate + Sedoheptulose 7-phosphate <=> D-Erythrose 4-phosphate + D-Fructose 6-phosphate in the cytosol. Transaldolase (EC 2.2.1.2), encoded by WP_092103932.1.
- D-Erythrose 4-phosphate + D-Xylulose 5-phosphate <=> D-Fructose 6-phosphate + Glyceraldehyde 3-phosphate in the cytosol. Transketolase (EC 2.2.1.1), encoded by WP_092099566.1 and WP_092099568.1.
- Alpha-D-Ribose 5-phosphate + D-Xylulose 5-phosphate <=> Glyceraldehyde 3-phosphate + Sedoheptulose 7-phosphate in the cytosol. Transketolase (EC 2.2.1.1), encoded by WP_092099566.1 and WP_092099568.1.
- D-Glucose 6-phosphate + NADP+ <=> 6-phospho-D-glucono-1,5-lactone + H+ + NADPH in the cytosol. Glucose 6-phosphate dehydrogenase (EC 1.1.1.49), encoded by WP_092104102.1.
- 6-phospho-D-glucono-1,5-lactone + H2O => 6-Phospho-D-gluconate + H+ in the cytosol. 6-phosphogluconolactonase (EC 3.1.1.31), encoded by WP_092100122.1 or WP_092104104.1.
- 6-Phospho-D-gluconate + NADP+ => CO2 + NADPH + D-Ribulose 5-phosphate in the cytosol. Phosphogluconate dehydrogenase (EC 1.1.1.44), encoded by WP_092104100.1.
- D-Ribulose 5-phosphate <=> D-Xylulose 5-phosphate in the cytosol. Ribulose 5-phosphate 3-epimerase (EC 5.1.3.1), encoded by WP_092097837.1.
- Alpha-D-Ribose 5-phosphate <=> D-Ribulose 5-phosphate in the cytosol. Ribose-5-phosphate isomerase (EC 5.3.1.6), encoded by WP_092100949.1.